Tricarboxylic acid cycle in Thelohanellus kitauei

Class: Carbohydrate metabolism. Proteins placed by automatic annotation (unreviewed entries).

Sub-pathway: succinate from succinyl-CoA (ligase route)
Step 1 of 1: succinate--CoA ligase (GDP-forming) (EC 6.2.1.4). Genes: RF11_10939 (A0A0C2MBA1)
  GTP + succinate + CoA = succinyl-CoA + GDP + phosphate [RHEA:22120]

Sub-pathway: fumarate from succinate (eukaryal route)
Step 1 of 1: succinate dehydrogenase (EC 1.3.5.1). Genes: RF11_16203 (A0A0C2JYJ1), RF11_02153 (A0A0C2N3S0)
  a quinone + succinate = fumarate + a quinol [RHEA:40523]

Not placed at a step:
Other members. Genes: RF11_12123 (A0A0C2MF14), RF11_00321 (A0A0C2N2N7)
